A KEGG organism pathway
Organism: Methylocystis heyeri (Prokaryotes > Bacteria > Alphaproteobacteria > Methylocystis)
The steps and any description are KEGG's general ones. This genome's genes are matched to them by orthology.
Only part of this genome's gene assignments is listed here.

Reaction sequence 1
1. Acetyl-CoA <=> Acetyl phosphate. Acetyl-CoA + Orthophosphate <=> CoA + Acetyl phosphate (R00230, EC 2.3.1.8). Catalysed by phosphate acetyltransferase: H2LOC_017995.
2. Acetyl phosphate <=> Acetate. ATP + Acetate <=> ADP + Acetyl phosphate (R00315, EC 2.7.2.1). Catalysed by acetate kinase: H2LOC_012210.

Further reactions
- L-Glutamate => 2-Oxoglutarate. L-Glutamate + NAD+ + H2O <=> 2-Oxoglutarate + Ammonia + NADH + H+ (R00243, EC 1.4.1.2). Catalysed by glutamate dehydrogenase: H2LOC_017015.

The pathway described above: Taurine and hypotaurine metabolism - Methylocystis heyeri
KEGG pathway mhey00430
Class: Metabolism > Metabolism of other amino acids

Modules complete in this genome
- Phosphate acetyltransferase-acetate kinase pathway, acetyl-CoA => acetate (M00579)
